Redox homeostasis > thiol-based redox regulation > methionine sulfoxide reductase activities
Malus domestica, MapMan bin assignment (PLAZA 5.0)

Identifier: 10.4.4
Parent bin: Redox homeostasis > thiol-based redox regulation
Child terms with annotated genes: Redox homeostasis > thiol-based redox regulation > methionine sulfoxide reductase activities > methionine S-enantiomer sulfoxide reductase (MsrA) (5); Redox homeostasis > thiol-based redox regulation > methionine sulfoxide reductase activities > methionine R-enantiomer sulfoxide reductase (MsrB) (6)

Redox homeostasis > thiol-based redox regulation > methionine sulfoxide reductase activities > methionine S-enantiomer sulfoxide reductase (MsrA) (5):
- MD06G1160700
- MD14G1166700
- MD07G1247100
- MD01G1176300
- MD06G1160900

Redox homeostasis > thiol-based redox regulation > methionine sulfoxide reductase activities > methionine R-enantiomer sulfoxide reductase (MsrB) (6):
MD03G1251900, MD05G1050500, MD10G1058100, MD13G1177800, MD13G1178100, MD13G1178200
